Clusters of the STRING functional association network
Organism: Aeromonas hydrophila subsp. hydrophila ATCC 7966
Each line gives the genes, then the name.

AHA_RS02260, AHA_0729, AHA_RS05005, AHA_RS11095, AHA_RS11235, AHA_RS14415 -> HD-GYP domain, and Intrinsic component of the cytoplasmic side of the plasma membrane
AHA_RS04550, dgt, AHA_RS04565, AHA_RS04570, AHA_RS04580 -> Mixed, incl. dGTP metabolic process, and Histidine Phosphotransfer domain
AHA_RS11700, AHA_RS11705, AHA_RS11715, AHA_RS11720, AHA_RS11725 -> Mixed, incl. Oxidoreductase, molybdopterin-binding domain superfamily, and Peptidyl-lysine acetylation
AHA_RS00345, AHA_RS00350, AHA_RS00355, ntrC, glnL, AHA_RS01365, glnK, glnB, glnE, AHA_RS05050, glnD, AHA_RS14270, AHA_RS14275, AHA_RS14280, AHA_RS14285, AHA_RS14290, AHA_2828, amt, rpoN, AHA_RS20500, AHA_RS20505, AHA_RS20510 -> Mixed, incl. Regulation of nitrogen utilization, and RNA polymerase sigma factor 54 interaction domain
AHA_RS05050, AHA_RS14270, AHA_RS14275, AHA_RS14280, AHA_RS14285, AHA_RS14290, AHA_2828, rpoN, AHA_RS20500, AHA_RS20505, AHA_RS20510 -> Mixed, incl. RNA polymerase sigma factor 54 interaction domain, and ACT domain
AHA_RS14270, AHA_RS14275, AHA_RS14280, AHA_RS14285, AHA_RS14290, AHA_2828 -> Mixed, incl. Sigma-54 interaction domain, ATP-binding site 2, and ACT domain
AHA_RS05050, rpoN, AHA_RS20500, AHA_RS20505, AHA_RS20510 -> DNA-binding transcription activator activity, and RNA polymerase sigma factor 54 interaction domain
AHA_RS00345, AHA_RS00350, AHA_RS00355, ntrC, glnL, AHA_RS01365, glnK, glnB, glnE, glnD, amt -> Mixed, incl. Regulation of nitrogen utilization, and GlnD PII-uridylyltransferase
glnK, glnB, glnE, glnD, amt -> Regulation of nitrogen utilization, and GlnD PII-uridylyltransferase
AHA_RS04930, crp, AHA_RS04940, AHA_RS04945, AHA_RS06855 -> Mixed, incl. Crp-type HTH domain, and C-type lysozyme inhibitor
AHA_RS01280, tppE, pilV, AHA_RS03470, AHA_RS03475, AHA_RS03480, tppA, AHA_RS03490, AHA_RS03495, AHA_RS03500, AHA_RS03505, AHA_RS03510, AHA_RS03525, AHA_RS05060, AHA_RS05065, AHA_RS05080, AHA_1011, AHA_RS05855, AHA_RS05860, AHA_RS05865, AHA_RS05870, truC, AHA_RS08195, AHA_RS09540, AHA_RS09545, AHA_RS11515, AHA_RS11520, rdgC, AHA_RS15870, AHA_RS15875, AHA_RS15880, AHA_RS15900, pilQ, AHA_RS16150, pilO, pilN, pilM, AHA_RS16215, mscM, AHA_RS16360, AHA_RS18490, yggU, AHA_RS18500, AHA_RS18510, tapT, tapU, yaaA, ampD, AHA_RS19535, tapA, pilB, pilC, gspO, coaE, zapD, yacG, AHA_RS20260, pgeF -> Mixed, incl. Pilus organization, and Pilin-like
AHA_RS01280, tppE, pilV, AHA_RS03470, AHA_RS03475, AHA_RS03480, tppA, AHA_RS03490, AHA_RS03495, AHA_RS03500, AHA_RS03505, AHA_RS03510, AHA_RS03525, AHA_RS08195, AHA_RS15870, AHA_RS15875, AHA_RS15880, pilQ, AHA_RS16150, pilO, pilN, pilM, AHA_RS16360, AHA_RS18490, yggU, AHA_RS18500, AHA_RS18510, tapT, tapU, yaaA, ampD, AHA_RS19535, tapA, pilB, pilC, gspO, coaE, zapD, yacG, pgeF -> Mixed, incl. Pilus organization, and Pilin-like
AHA_RS01280, tppE, pilV, AHA_RS03470, AHA_RS03475, AHA_RS03480, tppA, AHA_RS03490, AHA_RS03495, AHA_RS03500, AHA_RS03505, AHA_RS03510, AHA_RS03525, AHA_RS15870, AHA_RS15875, AHA_RS15880, pilQ, AHA_RS16150, pilO, pilN, pilM, tapT, tapU, ampD, AHA_RS19535, tapA, pilB, pilC, gspO, coaE, zapD, yacG -> Mixed, incl. Pilus organization, and Pilin-like
AHA_RS01280, tppE, pilV, AHA_RS03470, AHA_RS03475, AHA_RS03480, tppA, AHA_RS03490, AHA_RS03495, AHA_RS03500, AHA_RS03505, AHA_RS03510, AHA_RS03525, AHA_RS15870, AHA_RS15875, AHA_RS15880, pilQ, AHA_RS16150, pilO, pilN, pilM, tapT, tapU -> Pilus organization, and Type II transport protein GspH
AHA_RS01280, tppE, pilV, AHA_RS03470, AHA_RS03475, AHA_RS03480, tppA, AHA_RS15870, AHA_RS15875, AHA_RS15880, pilQ, AHA_RS16150, pilO, pilN, pilM, tapT, tapU -> Pilus organization, and EF-Hand 1, calcium-binding site
AHA_RS01280, tppE, pilV, AHA_RS03470, AHA_RS03475, AHA_RS03480, tppA, pilQ, AHA_RS16150, pilO, pilN, pilM -> Pilus assembly, and EF-Hand 1, calcium-binding site
pilQ, AHA_RS16150, pilO, pilN, pilM -> Type IV pilus, and Type IV pilus assembly
pilV, AHA_RS03470, AHA_RS03475, AHA_RS03480, tppA -> Type IV pilus assembly, and Type IV pilus-dependent motility
AHA_RS03490, AHA_RS03495, AHA_RS03500, AHA_RS03505, AHA_RS03510 -> Pilin-like, and Pilus assembly
tapA, pilB, pilC, gspO, coaE, zapD, yacG -> Mixed, incl. ATPase inhibitor activity, and dephospho-CoA kinase activity
AHA_RS18490, yggU, AHA_RS18500, AHA_RS18510, pgeF -> Mixed, incl. Regulation of pH, and Alanine racemase, N-terminal
AHA_RS05060, AHA_RS05065, AHA_RS05080, AHA_1011, AHA_RS05855, AHA_RS05860, AHA_RS05865, AHA_RS05870, truC, AHA_RS09540, AHA_RS09545, AHA_RS11515, AHA_RS11520, rdgC, AHA_RS15900, AHA_RS16215, mscM, AHA_RS20260 -> Mostly uncharacterized, incl. DNA recombination, and NAD kinase
AHA_RS05855, AHA_RS05860, AHA_RS05865, AHA_RS05870, truC -> Mixed, incl. Betaine-homocysteine S-methyltransferase activity, and Pseudouridine synthase, RluA-like, conserved site
AHA_RS05065, rdgC, AHA_RS15900, AHA_RS16215, mscM, AHA_RS20260 -> Mixed, incl. Mechanosensitive ion channel porin domain, and Hemerythrin-like
miaA, hflX, hflK, hflC, hflB -> Band 7 domain, and ATP-dependent peptidase activity
AHA_RS02685, AHA_RS04105, AHA_RS04110, rumA-1, AHA_RS06615, rlmF, AHA_RS10060, AHA_RS10660, AHA_RS11290, AHA_RS13755, sprT, AHA_RS15815, rsmE, AHA_RS17280, AHA_RS17285 -> Mixed, incl. Alpha/beta knot methyltransferases, and Ami_2
AHA_RS02685, AHA_RS04105, AHA_RS04110, rumA-1, AHA_RS06615, rlmF, AHA_RS10060, AHA_RS10660, AHA_RS11290, AHA_RS13755 -> Mixed, incl. Ami_2, and DDE transposase sub-family
AHA_RS04105, AHA_RS04110, rumA-1, AHA_RS06615, rlmF -> Mixed, incl. Ami_2, and Endopeptidase, NLPC/P60 domain
AHA_RS02685, AHA_RS10060, AHA_RS10660, AHA_RS11290, AHA_RS13755 -> Mixed, incl. DDE transposase sub-family, and Putative zinc- or iron-chelating domain containing protein
sprT, AHA_RS15815, rsmE, AHA_RS17280, AHA_RS17285 -> His-Me finger superfamily, and Alpha/beta knot methyltransferases
AHA_RS04455, AHA_RS04460, AHA_RS04465, AHA_RS21680, queG, queF, arsC-1, AHA_RS08450, AHA_RS08455, AHA_RS08585, queA, tgt, AHA_RS09140, exsB, queE, AHA_RS09155, AHA_RS09160, AHA_RS11945, AHA_RS11950, AHA_2366, AHA_RS13145, AHA_RS16050, uppP, AHA_RS21150 -> Mixed, incl. Queuosine metabolic process, and Cobalamin metabolic process
AHA_RS04455, AHA_RS04460, AHA_RS04465, AHA_RS21680, queG, queF, AHA_RS08585, queA, tgt, AHA_RS09140, exsB, queE, AHA_RS09155, AHA_RS09160, AHA_RS13145, uppP, AHA_RS21150 -> Mixed, incl. Queuosine metabolic process, and Cobalamin metabolic process
queG, queF, AHA_RS08585, queA, tgt, AHA_RS09140, exsB, queE, AHA_RS09155, AHA_RS09160, AHA_RS13145, AHA_RS21150 -> Queuosine metabolic process, and Cobalamin adenosyltransferase
queG, queF, queA, tgt, exsB, queE, AHA_RS13145 -> Queuosine metabolic process
AHA_RS08585, AHA_RS09140, AHA_RS09155, AHA_RS09160, AHA_RS21150 -> Cobalamin adenosyltransferase, and DTW domain-containing protein DTWD2/TAPT
AHA_RS04455, AHA_RS04460, AHA_RS04465, AHA_RS21680, uppP -> Mixed, incl. Undecaprenyl-diphosphatase activity, and Acid phosphatase homologues
arsC-1, AHA_RS08450, AHA_RS08455, AHA_RS11945, AHA_RS11950, AHA_2366, AHA_RS16050 -> Mixed, incl. Arsenate reductase, and Nucleophile aminohydrolases, N-terminal
AHA_RS00025, AHA_RS00030, AHA_RS01100, AHA_RS01105, AHA_RS01110, AHA_RS01115, ydfZ, AHA_RS01130, AHA_RS01135, AHA_RS01140, AHA_RS01145, mshQ, AHA_RS02475, AHA_RS02480, AHA_RS03685, AHA_RS06515, AHA_RS06520, AHA_RS06525, AHA_1298, AHA_RS09180, AHA_RS10295, AHA_RS10300, AHA_RS11880, AHA_RS11885, AHA_RS11925, AHA_RS11930, AHA_RS11935, AHA_RS12545, AHA_RS12550, AHA_RS15345, AHA_RS15865, AHA_RS16580, AHA_RS18605, AHA_RS19900, AHA_RS20190, srlR, blrA, blrB, AHA_RS21500, creD -> Mostly uncharacterized, incl. Beta-lactamase/transpeptidase-like, and Glyoxalase/Bleomycin resistance protein/Dihydroxybiphenyl dioxygenase
AHA_RS01100, AHA_RS01105, AHA_RS01110, AHA_RS01115, ydfZ, AHA_RS01130, AHA_RS01135, AHA_RS01140, AHA_RS01145, mshQ, AHA_RS02475, AHA_RS02480, AHA_RS03685, AHA_RS09180, AHA_RS10295, AHA_RS10300, AHA_RS11880, AHA_RS11885, AHA_RS12545, AHA_RS12550, AHA_RS15345, AHA_RS18605, AHA_RS19900, AHA_RS20190 -> Mostly uncharacterized, incl. Domain of unknown function DUF262, and Protein of unknown function DUF2750
ydfZ, AHA_RS01130, AHA_RS01135, AHA_RS01140, AHA_RS01145, mshQ, AHA_RS03685, AHA_RS09180, AHA_RS10295, AHA_RS10300, AHA_RS11880, AHA_RS11885, AHA_RS15345, AHA_RS18605, AHA_RS19900, AHA_RS20190 -> Mostly uncharacterized, incl. Concanavalin A-like lectin/glucanase domain superfamily, and SnoaL-like domain
